L-tryptophan biosynthesis in Chryseobacterium rhizoplanae

Class: Amino-acid biosynthesis. Proteins placed by automatic annotation (unreviewed entries).

Sub-pathway: L-tryptophan from chorismate
Step 3 of 5: phosphoribosylanthranilate isomerase (EC 5.3.1.24). Genes: trpF (SAMN06265171_10167, A0A521ADW2)
  N-(5-phospho-beta-D-ribosyl)anthranilate = 1-(2-carboxyphenylamino)-1-deoxy-D-ribulose 5-phosphate [RHEA:21540]
Step 4 of 5: indole-3-glycerol-phosphate synthase (EC 4.1.1.48). Genes: trpC (SAMN06265171_10168, A0A521ADU2)
  1-(2-carboxyphenylamino)-1-deoxy-D-ribulose 5-phosphate + H(+) = (1S,2R)-1-C-(indol-3-yl)glycerol 3-phosphate + CO2 + H2O [RHEA:23476]
Step 5 of 5: tryptophan synthase (EC 4.2.1.20). Genes: trpA (SAMN06265171_10163, A0A521ADK6), trpB (SAMN06265171_10164, A0A521ADS6)
  (1S,2R)-1-C-(indol-3-yl)glycerol 3-phosphate + L-serine = D-glyceraldehyde 3-phosphate + L-tryptophan + H2O [RHEA:10532]
